One subsystem of Aeromonas_bestiarum_S12_bc12_testmultiplegenomes (TheMEMOLab/SalmonMicrobialGenomeAtlas_SMGA), a genome-scale metabolic model of Aeromonas bestiarum: 25 reactions and 35 genes.
The model file names no subsystems; reactions are grouped by the subsystem or pathway that their identifiers have in BiGG, VMH, KEGG or MetaCyc, so a group may be only a fragment of its pathway.

- D-Serine → Pyruvate + Ammonium in the cytosol. D serine ammonia lyase (EC 4.3.1.18), encoded by Aeromonas_bestiarum_S12_bc12__testmultiplegenomes.RAST.CDS.2934.
- ATP + L-Aspartate ⇌ ADP + 4-Phospho-L-aspartate in the cytosol. ATP L aspartate 4 phosphotransferase (EC 2.7.2.4), encoded by Aeromonas_bestiarum_S12_bc12__testmultiplegenomes.RAST.CDS.1758 or Aeromonas_bestiarum_S12_bc12__testmultiplegenomes.RAST.CDS.1239 or Aeromonas_bestiarum_S12_bc12__testmultiplegenomes.RAST.CDS.536 or Aeromonas_bestiarum_S12_bc12__testmultiplegenomes.RAST.CDS.3897.
- H+ + NADPH + 4-Phospho-L-aspartate → Phosphate + NADP+ + L-Aspartate 4-semialdehyde in the cytosol. L Aspartate 4 semialdehyde NADP plus oxidoreductase phosphorylating (EC 1.2.1.11), encoded by Aeromonas_bestiarum_S12_bc12__testmultiplegenomes.RAST.CDS.1906 or Aeromonas_bestiarum_S12_bc12__testmultiplegenomes.RAST.CDS.1646.
- NAD+ + L-Homoserine ⇌ H+ + NADH + L-Aspartate 4-semialdehyde in the cytosol. L Homoserine NAD plus oxidoreductase (EC 1.1.1.3), encoded by Aeromonas_bestiarum_S12_bc12__testmultiplegenomes.RAST.CDS.1239 or Aeromonas_bestiarum_S12_bc12__testmultiplegenomes.RAST.CDS.3897.
- NADP+ + L-Homoserine ⇌ H+ + NADPH + L-Aspartate 4-semialdehyde in the cytosol. L homoserine NADP plus oxidoreductase (EC 1.1.1.3), encoded by Aeromonas_bestiarum_S12_bc12__testmultiplegenomes.RAST.CDS.3897 or Aeromonas_bestiarum_S12_bc12__testmultiplegenomes.RAST.CDS.1239.
- H2O + O-Phospho-L-serine → Phosphate + L-Serine in the cytosol. O phospho L serine phosphohydrolase (EC 3.1.3.3), encoded by Aeromonas_bestiarum_S12_bc12__testmultiplegenomes.RAST.CDS.4081 or (Aeromonas_bestiarum_S12_bc12__testmultiplegenomes.RAST.CDS.218 or Aeromonas_bestiarum_S12_bc12__testmultiplegenomes.RAST.CDS.562).
- L-Serine → Pyruvate + Ammonium in the cytosol. L serine ammonia lyase (EC 4.2.1.13, 4.3.1.17, 4.3.1.19), encoded by ((Aeromonas_bestiarum_S12_bc12__testmultiplegenomes.RAST.CDS.2275 or Aeromonas_bestiarum_S12_bc12__testmultiplegenomes.RAST.CDS.2273) and (Aeromonas_bestiarum_S12_bc12__testmultiplegenomes.RAST.CDS.2273 or Aeromonas_bestiarum_S12_bc12__testmultiplegenomes.RAST.CDS.2275)) or Aeromonas_bestiarum_S12_bc12__testmultiplegenomes.RAST.CDS.42.
- H2O + Glycine + 5,10-Methylenetetrahydrofolate ⇌ L-Serine + 5,6,7,8-Tetrahydrofolate in the cytosol. 5 10 Methylenetetrahydrofolate glycine hydroxymethyltransferase (EC 2.1.2.1), encoded by Aeromonas_bestiarum_S12_bc12__testmultiplegenomes.RAST.CDS.930.
- L-Serine + C'-(3-Indolyl)-glycerol 3-phosphate → H2O + L-Tryptophan + Glyceraldehyde 3-phosphate in the cytosol. L serine hydro lyase adding 1 C indol 3 ylglycerol 3 phosphate L tryptophan and glyceraldehyde 3 phosphate forming (EC 4.2.1.20), encoded by Aeromonas_bestiarum_S12_bc12__testmultiplegenomes.RAST.CDS.1334 and Aeromonas_bestiarum_S12_bc12__testmultiplegenomes.RAST.CDS.1333.
- 5,6,7,8-Tetrahydrofolate + S Aminomethyldihydrolipoylprotein → Ammonium + 5,10-Methylenetetrahydrofolate + Dihydrolipolprotein in the cytosol. S aminomethyldihydrolipoylprotein 6S tetrahydrofolate aminomethyltransferase ammonia forming (EC 2.1.2.10), encoded by Aeromonas_bestiarum_S12_bc12__testmultiplegenomes.RAST.CDS.2583 and Aeromonas_bestiarum_S12_bc12__testmultiplegenomes.RAST.CDS.2582.
- NAD+ + Dihydrolipolprotein ⇌ H+ + NADH + Lipoylprotein in the cytosol. dihydrolipoylprotein NAD plus oxidoreductase (EC 1.8.1.4), encoded by Aeromonas_bestiarum_S12_bc12__testmultiplegenomes.RAST.CDS.3418 or Aeromonas_bestiarum_S12_bc12__testmultiplegenomes.RAST.CDS.393.
- H+ + Glycine + Lipoylprotein → CO2 + S Aminomethyldihydrolipoylprotein in the cytosol. glycine lipoylprotein oxidoreductase decarboxylating and acceptor aminomethylating (EC 1.4.4.2), encoded by Aeromonas_bestiarum_S12_bc12__testmultiplegenomes.RAST.CDS.2581.
- ATP + glyc_R → H+ + ADP + 3-Phospho-D-glycerate in the cytosol. ATP R glycerate 3 phosphotransferase (EC 2.7.1.31), encoded by Aeromonas_bestiarum_S12_bc12__testmultiplegenomes.RAST.CDS.3830.
- NAD+ + 3-Phospho-D-glycerate ⇌ H+ + NADH + 3-Phosphohydroxypyruvate in the cytosol. 3 Phospho D glycerate NAD plus 2 oxidoreductase (EC 1.1.1.95), encoded by Aeromonas_bestiarum_S12_bc12__testmultiplegenomes.RAST.CDS.907 or Aeromonas_bestiarum_S12_bc12__testmultiplegenomes.RAST.CDS.1584 or Aeromonas_bestiarum_S12_bc12__testmultiplegenomes.RAST.CDS.1029 or Aeromonas_bestiarum_S12_bc12__testmultiplegenomes.RAST.CDS.526.
- 2-Oxoglutarate + O-Phospho-L-serine ⇌ L-Glutamate + 3-Phosphohydroxypyruvate in the cytosol. 3 Phosphoserine 2 oxoglutarate aminotransferase (EC 2.6.1.52), encoded by Aeromonas_bestiarum_S12_bc12__testmultiplegenomes.RAST.CDS.2397.
- ATP + L-Homoserine → H+ + ADP + O-Phospho-L-homoserine in the cytosol. ATP L homoserine O phosphotransferase (EC 2.7.1.39), encoded by Aeromonas_bestiarum_S12_bc12__testmultiplegenomes.RAST.CDS.1240.
- H2O + O-Phospho-L-homoserine → Phosphate + L-Threonine in the cytosol. O phospho L homoserine phosphate lyase adding waterL threonine forming (EC 4.2.3.1, 4.2.99.2), encoded by Aeromonas_bestiarum_S12_bc12__testmultiplegenomes.RAST.CDS.1241.
- L-Threonine ⇌ Acetaldehyde + Glycine in the cytosol. L threonine acetaldehyde lyase glycine forming (EC 4.1.2.5), encoded by Aeromonas_bestiarum_S12_bc12__testmultiplegenomes.RAST.CDS.2510.
- L-Allo-threonine ⇌ Acetaldehyde + Glycine in the cytosol. L Allothreonine acetaldehyde lyase (EC 4.1.2.48, 4.1.2.49, 4.1.2.5), encoded by Aeromonas_bestiarum_S12_bc12__testmultiplegenomes.RAST.CDS.2510.
- Acetyl-CoA + Glycine → CoA + L-2-Amino-3-oxobutanoate in the cytosol. Acetyl CoA glycine C acetyltransferase (EC 2.3.1.29), encoded by Aeromonas_bestiarum_S12_bc12__testmultiplegenomes.RAST.CDS.11.
- NAD+ + L-Threonine ⇌ H+ + NADH + L-2-Amino-3-oxobutanoate in the cytosol. L threonine NAD plus oxidoreductase (EC 1.1.1.103), encoded by Aeromonas_bestiarum_S12_bc12__testmultiplegenomes.RAST.CDS.10.
- H+ + Glycine + Succinyl-CoA → CO2 + 5-Amino-4-oxopentanoate + CoA in the cytosol. succinyl CoA glycine C succinyltransferase decarboxylating (EC 2.3.1.37), encoded by unknown gene.
- L-Threonine → Ammonium + 2-Oxobutanoate in the cytosol. L threonine ammonia lyase 2 oxobutanoate forming (EC 4.3.1.19), encoded by Aeromonas_bestiarum_S12_bc12__testmultiplegenomes.RAST.CDS.42.
- H2O + O2 + Aminoacetone → Hydrogen peroxide + Ammonium + Methylglyoxal in the cytosol. aminoacetone oxygen oxidoreductasedeaminating (EC 1.4.3.21, 1.4.3.4), encoded by Aeromonas_bestiarum_S12_bc12__testmultiplegenomes.RAST.CDS.3325.
- NAD+ + Choline ⇌ H+ + NADH + Betaine aldehyde in the cytosol. R08557 (EC 1.1.1.1), encoded by Aeromonas_bestiarum_S12_bc12__testmultiplegenomes.RAST.CDS.2886 or Aeromonas_bestiarum_S12_bc12__testmultiplegenomes.RAST.CDS.1712.

Subsystem: Glycine, serine and threonine metabolism